Organism: Salirhabdus euzebyi. Proteins placed by automatic annotation (unreviewed entries).

Sub-pathway: S-adenosylmethioninamine from S-adenosyl-L-methionine
Step 1 of 1: adenosylmethionine decarboxylase (EC 4.1.1.50). Genes: speH (HNQ94_000494, A0A841Q1H3), speD (HNQ94_002501, A0A841Q6K6)
  S-adenosyl-L-methionine + H(+) = S-adenosyl 3-(methylsulfanyl)propylamine + CO2 [RHEA:15981]

Pathway: S-adenosylmethioninamine biosynthesis (amine and polyamine biosynthesis) in Salirhabdus euzebyi.
